Pathway: Nicotinate and nicotinamide metabolism - Chryseobacterium oryzae
KEGG pathway corz00760
Organism: Chryseobacterium oryzae (Prokaryotes > Bacteria > Bacteroidota > Chryseobacterium)
Derived from the reference map by orthology, which does not show that the pathway is active here.
Class: Metabolism > Metabolism of cofactors and vitamins

[NAD biosynthesis, aspartate => quinolinate => NAD (module M00115, complete in this genome)]
(1) L-Aspartate => Iminoaspartate. L-Aspartate + Oxygen <=> Iminoaspartate + Hydrogen peroxide (R00481, EC 1.4.3.16). Catalysed by L-aspartate oxidase: nadB (MTP08_12770).
(2) Iminoaspartate => Quinolinate. Quinolinate + 2 H2O + Orthophosphate <=> Iminoaspartate + Glycerone phosphate (R04292, EC 2.5.1.72). Catalysed by quinolinate synthase: nadA (MTP08_04105).
(3) Quinolinate => Nicotinate D-ribonucleotide. Nicotinate D-ribonucleotide + Diphosphate + CO2 <=> Quinolinate + 5-Phospho-alpha-D-ribose 1-diphosphate (R03348, EC 2.4.2.19). Catalysed by nicotinate-nucleotide pyrophosphorylase (carboxylating): nadC (MTP08_12775).
(4) Nicotinate D-ribonucleotide <=> Deamino-NAD+. ATP + Nicotinate D-ribonucleotide <=> Diphosphate + Deamino-NAD+ (R03005, EC 2.7.7.18). Catalysed by nicotinate-nucleotide adenylyltransferase: nadD (MTP08_02220).
(5) Deamino-NAD+ => NAD+. ATP + Deamino-NAD+ + Ammonia <=> AMP + Diphosphate + NAD+ (R00189, EC 6.3.1.5). Catalysed by NAD+ synthase: nadE (MTP08_08965).

[Further reactions]
Succinate semialdehyde => Succinate. Succinate semialdehyde + NAD+ + H2O <=> Succinate + NADH + H+ (R00713, EC 1.2.1.16). Catalysed by succinate-semialdehyde dehydrogenase / glutarate-semialdehyde dehydrogenase: MTP08_11620.
Succinate semialdehyde => Succinate. Succinate semialdehyde + NADP+ + H2O <=> Succinate + NADPH + H+ (R00714, EC 1.2.1.16, 1.2.1.79). Catalysed by succinate-semialdehyde dehydrogenase / glutarate-semialdehyde dehydrogenase: MTP08_11620.
Nicotinate D-ribonucleotide <=> Nicotinate. Nicotinate D-ribonucleotide + Diphosphate + ADP + Orthophosphate <=> Nicotinate + 5-Phospho-alpha-D-ribose 1-diphosphate + ATP + H2O + H+ (R01724, EC 6.3.4.21). Catalysed by nicotinate phosphoribosyltransferase: pncB (MTP08_01280).
Nicotinate D-ribonucleotide => Nicotinate D-ribonucleoside. Nicotinate D-ribonucleotide + H2O <=> Nicotinate D-ribonucleoside + Orthophosphate (R03346, EC 3.1.3.5). Catalysed by 5'-nucleotidase: MTP08_11790; 5'/3'-nucleotidase: surE (MTP08_14175).
Nicotinate D-ribonucleoside <=> Nicotinate. Nicotinate D-ribonucleoside + Orthophosphate <=> Nicotinate + alpha-D-Ribose 1-phosphate + H+ (R02295, EC 2.4.2.1). Catalysed by purine-nucleoside phosphorylase: deoD (MTP08_12400).
Nicotinamide => Nicotinate. Nicotinamide + H2O <=> Nicotinate + Ammonia (R01268, EC 3.5.1.19). Catalysed by nicotinamidase/pyrazinamidase: pncA (MTP08_06125).
Nicotinamide D-ribonucleotide <=> NAD+. ATP + Nicotinamide D-ribonucleotide <=> Diphosphate + NAD+ (R00137, EC 2.7.7.18). Catalysed by nicotinate-nucleotide adenylyltransferase: nadD.
NAD+ => NADP+. ATP + NAD+ <=> ADP + NADP+ (R00104, EC 2.7.1.23). Catalysed by NAD+ kinase: MTP08_14115.
NAD+ => Nicotinamide. NAD+ + Histone N6-acetyl-L-lysine + H2O <=> Nicotinamide + Histone-L-lysine + O-Acetyl-ADP-ribose + H+ (R10633, EC 2.3.1.286). Catalysed by NAD-dependent protein deacetylase/lipoamidase: MTP08_00180.
NAD+ => Nicotinamide. NAD+ + Protein N6-acetyl-L-lysine + H2O <=> Nicotinamide + Protein lysine + O-Acetyl-ADP-ribose + H+ (R10634, EC 2.3.1.286). Catalysed by NAD-dependent protein deacetylase/lipoamidase: MTP08_00180.
Nicotinamide D-ribonucleotide => Nicotinate D-ribonucleotide. Nicotinamide D-ribonucleotide + H2O <=> Nicotinate D-ribonucleotide + Ammonia (R02322, EC 3.5.1.42). Catalysed by nicotinamide-nucleotide amidase: MTP08_06165.
Nicotinamide D-ribonucleotide => Nicotinamide-beta-riboside. Nicotinamide D-ribonucleotide + H2O <=> Nicotinamide-beta-riboside + Orthophosphate (R02323, EC 3.1.3.5). Catalysed by 5'-nucleotidase: MTP08_11790; 5'/3'-nucleotidase: surE.
Nicotinamide-beta-riboside <=> Nicotinamide. Nicotinamide-beta-riboside + Orthophosphate <=> Nicotinamide + alpha-D-Ribose 1-phosphate (R02294, EC 2.4.2.1). Catalysed by purine-nucleoside phosphorylase: deoD.

[Modules complete in this genome]
NAD biosynthesis, aspartate => quinolinate => NAD (M00115)
